LOC107792698 targets (part 8 of 8)
Nicotiana tabacum, PlantRegMap

Genes with the motif in their promoter, continued:
LOC107824319, LOC107824320, LOC107824323, LOC107824328, LOC107824331, LOC107824333, LOC107824339, LOC107824347, LOC107824349, LOC107824352, LOC107824359, LOC107824381, LOC107824389, LOC107824390, LOC107824391, LOC107824397, LOC107824399, LOC107824400, LOC107824401, LOC107824402, LOC107824415, LOC107824418, LOC107824432, LOC107824440, LOC107824441,
LOC107824454, LOC107824458, LOC107824460, LOC107824462, LOC107824466, LOC107824484, LOC107824493, LOC107824500, LOC107824501, LOC107824507, LOC107824509, LOC107824514, LOC107824524, LOC107824530, LOC107824535, LOC107824542, LOC107824544, LOC107824546, LOC107824547, LOC107824552, LOC107824554, LOC107824566, LOC107824567, LOC107824576, LOC107824584,
LOC107824586, LOC107824587, LOC107824589, LOC107824596, LOC107824598, LOC107824608, LOC107824623, LOC107824624, LOC107824642, LOC107824648, LOC107824654, LOC107824665, LOC107824666, LOC107824682, LOC107824691, LOC107824695, LOC107824696, LOC107824702, LOC107824709, LOC107824715, LOC107824721, LOC107824742, LOC107824743, LOC107824744, LOC107824749,
LOC107824751, LOC107824754, LOC107824755, LOC107824756, LOC107824757, LOC107824759, LOC107824761, LOC107824767, LOC107824772, LOC107824778, LOC107824783, LOC107824802, LOC107824804, LOC107824807, LOC107824813, LOC107824816, LOC107824824, LOC107824831, LOC107824835, LOC107824840, LOC107824843, LOC107824852, LOC107824859, LOC107824864, LOC107824867,
LOC107824869, LOC107824871, LOC107824874, LOC107824880, LOC107824884, LOC107824887, LOC107824889, LOC107824892, LOC107824899, LOC107824905, LOC107824906, LOC107824912, LOC107824916, LOC107824925, LOC107824926, LOC107824935, LOC107824939, LOC107824945, LOC107824952, LOC107824954, LOC107824957, LOC107824958, LOC107824960, LOC107824961, LOC107824965,
LOC107824973, LOC107824975, LOC107824976, LOC107824984, LOC107824989, LOC107824991, LOC107824993, LOC107824994, LOC107824996, LOC107825001, LOC107825010, LOC107825019, LOC107825026, LOC107825032, LOC107825047, LOC107825049, LOC107825050, LOC107825055, LOC107825061, LOC107825072, LOC107825086, LOC107825089, LOC107825090, LOC107825095, LOC107825096,
LOC107825100, LOC107825102, LOC107825126, LOC107825133, LOC107825140, LOC107825141, LOC107825144, LOC107825145, LOC107825151, LOC107825153, LOC107825154, LOC107825158, LOC107825168, LOC107825181, LOC107825183, LOC107825185, LOC107825193, LOC107825200, LOC107825210, LOC107825216, LOC107825223, LOC107825224, LOC107825227, LOC107825228, LOC107825236,
LOC107825239, LOC107825257, LOC107825258, LOC107825267, LOC107825273, LOC107825275, LOC107825277, LOC107825278, LOC107825283, LOC107825286, LOC107825289, LOC107825293, LOC107825298, LOC107825302, LOC107825313, LOC107825322, LOC107825337, LOC107825339, LOC107825341, LOC107825345, LOC107825349, LOC107825350, LOC107825351, LOC107825354, LOC107825355,
LOC107825356, LOC107825360, LOC107825367, LOC107825374, LOC107825382, LOC107825385, LOC107825389, LOC107825390, LOC107825391, LOC107825393, LOC107825410, LOC107825411, LOC107825418, LOC107825425, LOC107825427, LOC107825434, LOC107825445, LOC107825446, LOC107825447, LOC107825450, LOC107825454, LOC107825457, LOC107825462, LOC107825463, LOC107825479,
LOC107825487, LOC107825501, LOC107825504, LOC107825507, LOC107825514, LOC107825520, LOC107825521, LOC107825523, LOC107825530, LOC107825531, LOC107825538, LOC107825539, LOC107825544, LOC107825546, LOC107825563, LOC107825569, LOC107825575, LOC107825577, LOC107825583, LOC107825587, LOC107825592, LOC107825600, LOC107825604, LOC107825618, LOC107825625,
LOC107825627, LOC107825628, LOC107825629, LOC107825633, LOC107825639, LOC107825649, LOC107825650, LOC107825657, LOC107825661, LOC107825666, LOC107825675, LOC107825676, LOC107825677, LOC107825678, LOC107825680, LOC107825683, LOC107825688, LOC107825690, LOC107825691, LOC107825692, LOC107825700, LOC107825702, LOC107825706, LOC107825707, LOC107825723,
LOC107825724, LOC107825725, LOC107825729, LOC107825733, LOC107825736, LOC107825738, LOC107825742, LOC107825743, LOC107825744, LOC107825757, LOC107825758, LOC107825774, LOC107825775, LOC107825776, LOC107825778, LOC107825788, LOC107825789, LOC107825792, LOC107825795, LOC107825799, LOC107825800, LOC107825801, LOC107825802, LOC107825814, LOC107825816,
LOC107825821, LOC107825822, LOC107825830, LOC107825831, LOC107825833, LOC107825834, LOC107825841, LOC107825844, LOC107825853, LOC107825856, LOC107825859, LOC107825866, LOC107825867, LOC107825872, LOC107825884, LOC107825887, LOC107825890, LOC107825894, LOC107825896, LOC107825898, LOC107825899, LOC107825902, LOC107825904, LOC107825906, LOC107825917,
LOC107825919, LOC107825921, LOC107825923, LOC107825924, LOC107825928, LOC107825935, LOC107825945, LOC107825946, LOC107825952, LOC107825959, LOC107825961, LOC107825976, LOC107825977, LOC107825979, LOC107825986, LOC107825991, LOC107825994, LOC107825995, LOC107825999, LOC107826007, LOC107826009, LOC107826012, LOC107826018, LOC107826024, LOC107826028,
LOC107826030, LOC107826043, LOC107826044, LOC107826045, LOC107826051, LOC107826053, LOC107826055, LOC107826060, LOC107826064, LOC107826069, LOC107826075, LOC107826076, LOC107826088, LOC107826092, LOC107826095, LOC107826101, LOC107826109, LOC107826110, LOC107826134, LOC107826150, LOC107826151, LOC107826152, LOC107826164, LOC107826183, LOC107826195,
LOC107826198, LOC107826202, LOC107826206, LOC107826210, LOC107826215, LOC107826218, LOC107826227, LOC107826228, LOC107826229, LOC107826232, LOC107826236, LOC107826237, LOC107826248, LOC107826251, LOC107826257, LOC107826270, LOC107826271, LOC107826272, LOC107826276, LOC107826277, LOC107826300, LOC107826308, LOC107826309, LOC107826326, LOC107826332,
LOC107826343, LOC107826349, LOC107826351, LOC107826356, LOC107826357, LOC107826358, LOC107826359, LOC107826361, LOC107826362, LOC107826379, LOC107826383, LOC107826389, LOC107826394, LOC107826396, LOC107826398, LOC107826406, LOC107826410, LOC107826411, LOC107826412, LOC107826422, LOC107826428, LOC107826432, LOC107826436, LOC107826442, LOC107826444,
LOC107826445, LOC107826451, LOC107826455, LOC107826459, LOC107826462, LOC107826468, LOC107826472, LOC107826475, LOC107826482, LOC107826484, LOC107826486, LOC107826489, LOC107826502, LOC107826511, LOC107826513, LOC107826517, LOC107826519, LOC107826520, LOC107826521, LOC107826530, LOC107826531, LOC107826532, LOC107826540, LOC107826543, LOC107826561,
LOC107826564, LOC107826567, LOC107826573, LOC107826575, LOC107826591, LOC107826599, LOC107826609, LOC107826611, LOC107826614, LOC107826618, LOC107826619, LOC107826622, LOC107826627, LOC107826628, LOC107826639, LOC107826649, LOC107826650, LOC107826654, LOC107826656, LOC107826658, LOC107826662, LOC107826665, LOC107826671, LOC107826672, LOC107826685,
LOC107826686, LOC107826703, LOC107826708, LOC107826709, LOC107826716, LOC107826718, LOC107826725, LOC107826732, LOC107826735, LOC107826741, LOC107826743, LOC107826751, LOC107826753, LOC107826759, LOC107826762, LOC107826772, LOC107826774, LOC107826782, LOC107826783, LOC107826788, LOC107826794, LOC107826818, LOC107826831, LOC107826832, LOC107826833,
LOC107826845, LOC107826851, LOC107826854, LOC107826860, LOC107826862, LOC107826869, LOC107826871, LOC107826874, LOC107826879, LOC107826882, LOC107826883, LOC107826884, LOC107826887, LOC107826888, LOC107826889, LOC107826894, LOC107826896, LOC107826902, LOC107826905, LOC107826906, LOC107826916, LOC107826920, LOC107826921, LOC107826930, LOC107826934,
LOC107826935, LOC107826950, LOC107826955, LOC107826960, LOC107826966, LOC107826973, LOC107826976, LOC107826981, LOC107826983, LOC107826987, LOC107827000, LOC107827014, LOC107827018, LOC107827020, LOC107827035, LOC107827045, LOC107827046, LOC107827050, LOC107827053, LOC107827057, LOC107827060, LOC107827063, LOC107827068, LOC107827069, LOC107827071,
LOC107827073, LOC107827075, LOC107827079, LOC107827080, LOC107827097, LOC107827099, LOC107827115, LOC107827118, LOC107827126, LOC107827129, LOC107827132, LOC107827135, LOC107827139, LOC107827140, LOC107827145, LOC107827146, LOC107827147, LOC107827151, LOC107827156, LOC107827176, LOC107827197, LOC107827201, LOC107827206, LOC107827214, LOC107827223,
LOC107827232, LOC107827246, LOC107827255, LOC107827259, LOC107827260, LOC107827269, LOC107827275, LOC107827280, LOC107827285, LOC107827290, LOC107827293, LOC107827295, LOC107827298, LOC107827305, LOC107827309, LOC107827312, LOC107827314, LOC107827327, LOC107827335, LOC107827346, LOC107827352, LOC107827354, LOC107827356, LOC107827361, LOC107827362,
LOC107827364, LOC107827365, LOC107827397, LOC107827400, LOC107827406, LOC107827412, LOC107827417, LOC107827418, LOC107827427, LOC107827428, LOC107827429, LOC107827430, LOC107827432, LOC107827435, LOC107827453, LOC107827454, LOC107827456, LOC107827461, LOC107827463, LOC107827466, LOC107827477, LOC107827479, LOC107827482, LOC107827484, LOC107827485,
LOC107827486, LOC107827491, LOC107827493, LOC107827494, LOC107827508, LOC107827512, LOC107827519, LOC107827527, LOC107827531, LOC107827532, LOC107827534, LOC107827538, LOC107827540, LOC107827542, LOC107827546, LOC107827556, LOC107827560, LOC107827576, LOC107827579, LOC107827584, LOC107827588, LOC107827602, LOC107827606, LOC107827607, LOC107827608,
LOC107827611, LOC107827613, LOC107827615, LOC107827616, LOC107827618, LOC107827620, LOC107827621, LOC107827622, LOC107827624, LOC107827628, LOC107827643, LOC107827644, LOC107827645, LOC107827650, LOC107827651, LOC107827654, LOC107827657, LOC107827660, LOC107827669, LOC107827680, LOC107827683, LOC107827693, LOC107827697, LOC107827701, LOC107827702,
LOC107827704, LOC107827709, LOC107827720, LOC107827736, LOC107827749, LOC107827762, LOC107827771, LOC107827785, LOC107827796, LOC107827798, LOC107827804, LOC107827807, LOC107827811, LOC107827818, LOC107827821, LOC107827823, LOC107827829, LOC107827833, LOC107827835, LOC107827841, LOC107827843, LOC107827847, LOC107827849, LOC107827850, LOC107827851,
LOC107827854, LOC107827855, LOC107827857, LOC107827863, LOC107827864, LOC107827868, LOC107827873, LOC107827874, LOC107827882, LOC107827886, LOC107827888, LOC107827898, LOC107827904, LOC107827905, LOC107827927, LOC107827928, LOC107827933, LOC107827934, LOC107827936, LOC107827937, LOC107827938, LOC107827941, LOC107827942, LOC107827944, LOC107827951,
LOC107827960, LOC107827962, LOC107827964, LOC107827970, LOC107827975, LOC107827976, LOC107827983, LOC107827984, LOC107827985, LOC107827992, LOC107827998, LOC107828000, LOC107828011, LOC107828022, LOC107828029, LOC107828033, LOC107828035, LOC107828037, LOC107828039, LOC107828042, LOC107828048, LOC107828052, LOC107828063, LOC107828077, LOC107828079,
LOC107828089, LOC107828090, LOC107828092, LOC107828093, LOC107828097, LOC107828102, LOC107828104, LOC107828106, LOC107828107, LOC107828110, LOC107828114, LOC107828120, LOC107828121, LOC107828123, LOC107828128, LOC107828140, LOC107828144, LOC107828145, LOC107828148, LOC107828150, LOC107828154, LOC107828162, LOC107828169, LOC107828170, LOC107828173,
LOC107828178, LOC107828207, LOC107828208, LOC107828210, LOC107828218, LOC107828219, LOC107828223, LOC107828228, LOC107828233, LOC107828238, LOC107828249, LOC107828251, LOC107828254, LOC107828261, LOC107828271, LOC107828291, LOC107828294, LOC107828296, LOC107828302, LOC107828312, LOC107828313, LOC107828314, LOC107828332, LOC107828334, LOC107828337,
LOC107828338, LOC107828343, LOC107828344, LOC107828345, LOC107828346, LOC107828357, LOC107828366, LOC107828382, LOC107828384, LOC107828385, LOC107828388, LOC107828394, LOC107828398, LOC107828405, LOC107828411, LOC107828413, LOC107828416, LOC107828420, LOC107828422, LOC107828423, LOC107828430, LOC107828435, LOC107828437, LOC107828451, LOC107828454,
LOC107828458, LOC107828472, LOC107828480, LOC107828482, LOC107828485, LOC107828487, LOC107828489, LOC107828503, LOC107828519, LOC107828532, LOC107828533, LOC107828538, LOC107828549, LOC107828553, LOC107828558, LOC107828563, LOC107828567, LOC107828575, LOC107828581, LOC107828584, LOC107828587, LOC107828595, LOC107828598, LOC107828600, LOC107828604,
LOC107828611, LOC107828623, LOC107828626, LOC107828643, LOC107828644, LOC107828647, LOC107828652, LOC107828658, LOC107828661, LOC107828662, LOC107828664, LOC107828667, LOC107828684, LOC107828711, LOC107828713, LOC107828719, LOC107828723, LOC107828731, LOC107828732, LOC107828733, LOC107828737, LOC107828742, LOC107828746, LOC107828750, LOC107828756,
LOC107828761, LOC107828764, LOC107828767, LOC107828773, LOC107828780, LOC107828785, LOC107828793, LOC107828795, LOC107828798, LOC107828800, LOC107828801, LOC107828814, LOC107828815, LOC107828816, LOC107828826, LOC107828837, LOC107828838, LOC107828850, LOC107828854, LOC107828859, LOC107828867, LOC107828873, LOC107828880, LOC107828885, LOC107828886,
LOC107828888, LOC107828892, LOC107828895, LOC107828900, LOC107828905, LOC107828915, LOC107828922, LOC107828928, LOC107828931, LOC107828933, LOC107828939, LOC107828940, LOC107828948, LOC107828977, LOC107828980, LOC107828984, LOC107828991, LOC107829007, LOC107829013, LOC107829027, LOC107829028, LOC107829030, LOC107829032, LOC107829047, LOC107829051,
LOC107829068, LOC107829076, LOC107829082, LOC107829083, LOC107829084, LOC107829098, LOC107829103, LOC107829109, LOC107829114, LOC107829121, LOC107829127, LOC107829132, LOC107829135, LOC107829141, LOC107829144, LOC107829146, LOC107829173, LOC107829180, LOC107829185, LOC107829192, LOC107829193, LOC107829197, LOC107829201, LOC107829202, LOC107829207,
LOC107829212, LOC107829218, LOC107829222, LOC107829225, LOC107829234, LOC107829239, LOC107829245, LOC107829246, LOC107829247, LOC107829250, LOC107829251, LOC107829257, LOC107829260, LOC107829263, LOC107829268, LOC107829279, LOC107829288, LOC107829290, LOC107829291, LOC107829293, LOC107829297, LOC107829299, LOC107829301, LOC107829313, LOC107829324,
LOC107829325, LOC107829333, LOC107829343, LOC107829358, LOC107829359, LOC107829364, LOC107829371, LOC107829375, LOC107829384, LOC107829385, LOC107829391, LOC107829393, LOC107829394, LOC107829399, LOC107829401, LOC107829402, LOC107829406, LOC107829408, LOC107829409, LOC107829410, LOC107829414, LOC107829446, LOC107829460, LOC107829471, LOC107829473,
LOC107829474, LOC107829481, LOC107829482, LOC107829483, LOC107829488, LOC107829496, LOC107829499, LOC107829505, LOC107829508, LOC107829509, LOC107829511, LOC107829524, LOC107829529, LOC107829530, LOC107829531, LOC107829533, LOC107829540, LOC107829542, LOC107829543, LOC107829545, LOC107829548, LOC107829551, LOC107829553, LOC107829556, LOC107829563,
LOC107829567, LOC107829569, LOC107829571, LOC107829574, LOC107829580, LOC107829581, LOC107829582, LOC107829585, LOC107829599, LOC107829606, LOC107829625, LOC107829628, LOC107829635, LOC107829640, LOC107829641, LOC107829646, LOC107829647, LOC107829648, LOC107829659, LOC107829668, LOC107829669, LOC107829679, LOC107829685, LOC107829692, LOC107829697,
LOC107829701, LOC107829706, LOC107829711, LOC107829718, LOC107829722, LOC107829724, LOC107829736, LOC107829737, LOC107829741, LOC107829754, LOC107829757, LOC107829773, LOC107829776, LOC107829788, LOC107829789, LOC107829795, LOC107829796, LOC107829798, LOC107829799, LOC107829803, LOC107829811, LOC107829816, LOC107829827, LOC107829830, LOC107829835,
LOC107829837, LOC107829845, LOC107829847, LOC107829848, LOC107829850, LOC107829857, LOC107829859, LOC107829863, LOC107829868, LOC107829872, LOC107829879, LOC107829883, LOC107829885, LOC107829892, LOC107829896, LOC107829897, LOC107829898, LOC107829907, LOC107829909, LOC107829910, LOC107829927, LOC107829934, LOC107829935, LOC107829941, LOC107829946,
LOC107829951, LOC107829965, LOC107829967, LOC107829975, LOC107829978, LOC107829985, LOC107829996, LOC107830014, LOC107830015, LOC107830025, LOC107830031, LOC107830046, LOC107830059, LOC107830060, LOC107830079, LOC107830081, LOC107830089, LOC107830096, LOC107830097, LOC107830101, LOC107830106, LOC107830107, LOC107830115, LOC107830120, LOC107830121,
LOC107830127, LOC107830138, LOC107830151, LOC107830153, LOC107830154, LOC107830157, LOC107830166, LOC107830168, LOC107830175, LOC107830179, LOC107830181, LOC107830182, LOC107830184, LOC107830187, LOC107830191, LOC107830195, LOC107830197, LOC107830203, LOC107830206, LOC107830207, LOC107830208, LOC107830216, LOC107830219, LOC107830224, LOC107830230,
LOC107830240, LOC107830248, LOC107830251, LOC107830253, LOC107830254, LOC107830255, LOC107830262, LOC107830263, LOC107830265, LOC107830269, LOC107830271, LOC107830278, LOC107830284, LOC107830294, LOC107830299, LOC107830319, LOC107830326, LOC107830327, LOC107830346, LOC107830347, LOC107830348, LOC107830349, LOC107830360, LOC107830370, LOC107830374,
LOC107830379, LOC107830400, LOC107830403, LOC107830408, LOC107830411, LOC107830415, LOC107830421, LOC107830422, LOC107830424, LOC107830443, LOC107830445, LOC107830448, LOC107830449, LOC107830458, LOC107830495, LOC107830499, LOC107830501, LOC107830503, LOC107830518, LOC107830523, LOC107830525, LOC107830530, LOC107830531, LOC107830534, LOC107830539,
LOC107830548, LOC107830550, LOC107830561, LOC107830567, LOC107830569, LOC107830585, LOC107830587, LOC107830589, LOC107830592, LOC107830600, LOC107830607, LOC107830624, LOC107830637, LOC107830652, LOC107830666, LOC107830667, LOC107830680, LOC107830684, LOC107830685, LOC107830696, LOC107830713, LOC107830714, LOC107830745, LOC107830748, LOC107830753,
LOC107830757, LOC107830759, LOC107830761, LOC107830765, LOC107830770, LOC107830774, LOC107830775, LOC107830778, LOC107830785, LOC107830791, LOC107830792, LOC107830794, LOC107830796, LOC107830798, LOC107830809, LOC107830810, LOC107830822, LOC107830832, LOC107830835, LOC107830839, LOC107830842, LOC107830853, LOC107830856, LOC107830862, LOC107830863,
LOC107830866, LOC107830867, LOC107830887, LOC107830888, LOC107830889, LOC107830890, LOC107830898, LOC107830909, LOC107830926, LOC107830930, LOC107830931, LOC107830932, LOC107830934, LOC107830935, LOC107830936, LOC107830937, LOC107830951, LOC107830953, LOC107830972, LOC107830974, LOC107830979, LOC107830981, LOC107830993, LOC107830995, LOC107830997,
LOC107831007, LOC107831011, LOC107831014, LOC107831015, LOC107831029, LOC107831054, LOC107831075, LOC107831080, LOC107831081, LOC107831084, LOC107831089, LOC107831093, LOC107831094, LOC107831096, LOC107831105, LOC107831108, LOC107831112, LOC107831115, LOC107831120, LOC107831126, LOC107831127, LOC107831130, LOC107831141, LOC107831155, LOC107831167,
LOC107831168, LOC107831176, LOC107831178, LOC107831179, LOC107831180, LOC107831181, LOC107831183, LOC107831192, LOC107831193, LOC107831194, LOC107831198, LOC107831208, LOC107831211, LOC107831214, LOC107831215, LOC107831218, LOC107831231, LOC107831241, LOC107831243, LOC107831250, LOC107831252, LOC107831272, LOC107831279, LOC107831285, LOC107831287,
LOC107831304, LOC107831306, LOC107831309, LOC107831310, LOC107831321, LOC107831322, LOC107831324, LOC107831325, LOC107831330, LOC107831331, LOC107831333, LOC107831335, LOC107831337, LOC107831341, LOC107831343, LOC107831344, LOC107831357, LOC107831359, LOC107831363, LOC107831368, LOC107831373, LOC107831385, LOC107831393, LOC107831394, LOC107831398,
LOC107831399, LOC107831407, LOC107831417, LOC107831419, LOC107831422, LOC107831432, LOC107831434, LOC107831445, LOC107831457, LOC107831458, LOC107831467, LOC107831470, LOC107831477, LOC107831484, LOC107831485, LOC107831490, LOC107831500, LOC107831503, LOC107831505, LOC107831507, LOC107831508, LOC107831519, LOC107831520, LOC107831533, LOC107831541,
LOC107831543, LOC107831547, LOC107831548, LOC107831565, LOC107831576, LOC107831577, LOC107831579, LOC107831582, LOC107831584, LOC107831585, LOC107831593, LOC107831596, LOC107831600, LOC107831606, LOC107831610, LOC107831619, LOC107831624, LOC107831626, LOC107831629, LOC107831630, LOC107831641, LOC107831646, LOC107831654, LOC107831657, LOC107831658,
LOC107831660, LOC107831661, LOC107831664, LOC107831669, LOC107831680, LOC107831683, LOC107831697, LOC107831706, LOC107831712, LOC107831713, LOC107831723, LOC107831728, LOC107831731, LOC107831735, LOC107831746, LOC107831747, LOC107831770, LOC107831771, LOC107831774, LOC107831782, LOC107831789, LOC107831790, LOC107831791, LOC107831793, LOC107831794,
LOC107831798, LOC107831799, LOC107831805, LOC107831808, LOC107831809, LOC107831810, LOC107831815, LOC107831816, LOC107831818, LOC107831828, LOC107831829, LOC107831835, LOC107831842, LOC107831844, LOC107831847, LOC107831851, LOC107831852, LOC107831853, LOC107831857, LOC107831858, LOC107831866, LOC107831868, LOC107831885, LOC107831887, LOC107831888,
LOC107831890, LOC107831893, LOC107831895, LOC107831896, LOC107831897, LOC107831905, LOC107831910, LOC107831918, LOC107831927, LOC107831930, LOC107831947, LOC107831954, LOC107831963, LOC107831965, LOC107831968, LOC107831972, LOC107831982, LOC107831983, LOC107831986, LOC107831987, LOC107831990, LOC107831993, LOC107831994, LOC107832004, LOC107832006,
LOC107832013, LOC107832014, LOC107832016, LOC107832018, LOC107832032, LOC107832038, LOC107832042, LOC107832043, LOC107832045, LOC107832050, LOC107832065, LOC107832072, LOC107832073, LOC107832081, LOC107832085, LOC107832089, LOC107832092, LOC107832107, LOC107832108, LOC107832131, LOC107832135, LOC107832136, LOC107832138, LOC107832142, LOC107832151,
LOC107832152, LOC107832154, LOC107832158, LOC107832162, LOC107832164, LOC107832167, LOC107832169, LOC107832176, LOC107832187, LOC107832193, LOC107832199, LOC107832201, LOC107832210, LOC107832214, LOC107832215, LOC107832218, LOC107832220, LOC107832223, LOC107832232, LOC107832244, LOC107832255, LOC107832258, LOC107832259, LOC107832260, LOC107832261,
LOC107832263, LOC107832272, LOC107832274, LOC107832276, LOC107832281, LOC107832285, LOC107832288, LOC107832290, LOC107832293, LOC107832310, LOC107832319, LOC107832327, LOC107832340, LOC107832341, LOC107832345, LOC107832351, LOC107832352, LOC107832353, LOC107832357, LOC107832364, LOC107832367, LOC107832374, LOC107832378, LOC107832381, LOC107832387,
LOC107832391, LOC107832395, LOC107832396, LOC107832405, LOC107832409, LOC107832412, LOC107832416, LOC107832421, LOC107832422, LOC107832425, LOC107832430, LOC107832434, LOC107832437, LOC107832446, LOC107832451, LOC107832454, LOC107832458, LOC107832462, LOC107832466, LOC107832468, LOC107832478, LOC107832479, LOC107832486, LOC107832491, LOC107832493,
LOC107832499, LOC107832502, LOC107832503, LOC107832507, LOC107832510, LOC107832514, LOC107832524, LOC107832535, LOC107832537, LOC107832542, LOC107832562, LOC107832563, LOC107832564, LOC107832571, LOC107832574, LOC107832578, LOC107832585, LOC107832592, LOC107832596, LOC107832604, LOC107832606, LOC107832611, LOC107832613, LOC107832618, LOC107832629,
LOC107832631, LOC107832634, LOC107832635, LOC107832643, LOC107832648, LOC107832659, LOC107832668, LOC107832675, LOC107832682, LOC107832688, LOC107832694, LOC107832695, LOC107832697, LOC107832698, LOC107832721, LOC107832723, LOC107832727, LOC107832729, LOC107832730, LOC107832734, LOC107832735, LOC107832738, LOC107832739, LOC107832745, LOC107832754,
LOC107832763, LOC107832770, LOC107832772, LOC107832773, LOC107832780, LOC107832786, LOC107832790, LOC107832791, LOC107832802, LOC107832809, LOC107832819, LOC107832821, LOC107832822, LOC107832823, LOC107832834, LOC107832836, LOC107832837, LOC107832838, LOC107832839, LOC107832840, LOC107832841, LOC107832842, LOC107832843, LOC107832845, LOC107832848,
matK, nad4, NitaCp042, NitaCp078, NitaCp079, NitaCp091, NitaCr108, NitaCr109, orf101b, orf106a, orf111b, orf111c, orf114a, orf116b, orf120b, orf125, orf125d, orf125e, orf125f, orf129a, orf142, orf160, orf162, orf171a, orf202,
orf237, orf239, orf25, orf265a, orf265b, orf315, psaA, psaI, rpl2, rpl23, rpl33, rpl5, rpoC1, rps11, rps14, rps18, rps19, rps3, rps4, TRNAA-AGC, TRNAA-CGC, TRNAA-UGC, TRNAC-GCA, TRNAD-GUC, TRNAE-CUC,
TRNAE-UUC, TRNAF-GAA, TRNAG-CCC, TRNAG-GCC, TRNAG-UCC, TRNAH-GUG, TRNAI-AAU, TRNAI-UAU, TRNAK-CUU, TRNAK-UUU, TRNAL-AAG, TRNAL-CAA, TRNAL-CAG, TRNAL-UAG, TRNAM-CAU, TRNAN-GUU, TRNAP-CGG, TRNAP-UGG, TRNAQ-UUG, TRNAR-ACG, TRNAR-CCG, TRNAR-CCU, TRNAR-UCG, TRNAR-UCU, TRNAS-AGA,
TRNAS-GCU, TRNAS-UGA, TRNAT-AGU, TRNAT-CGU, TRNAT-UGU, TRNAV-AAC, TRNAW-CCA, TRNAY-GUA, trnE(uuc), trnF, trnfM, trnI, trnL, trnN, trnN(guu), trnS, trnS(uga), trnT, ycf1, ycf2
